Pyrimidine degradation in Caldinitratiruptor microaerophilus JCM 16183

Genome GCF_025999835.1 (Clostridia); 5 of 7 orthologous groups present.

- PncA, Ureidoacrylate amidohydrolase (COG1335; EC 3.5.1.110): caldi_RS11590 (WP_264841918.1, 201 aa)
- RidA, Enamine deaminase RidA (COG0251; EC 3.5.99.10): caldi_RS05240 (WP_264844053.1, 158 aa)
- NfnB, Malonic semialdehyde reductase (COG0778; EC 1.1.1.298): caldi_RS08130 (WP_264844589.1, 183 aa)
- RutF, NADH-flavin reductase (COG1853; EC 1.5.1.42): caldi_RS08145 (WP_264844592.1, 158 aa)
- UraA, Xanthine/uracil permease (COG2233): caldi_RS09225 (WP_264841485.1, 444 aa)
Not found in this genome: SsuD (COG2141), YdfG (COG4221)
